Organism: Geotoga petraea. Proteins placed by automatic annotation (unreviewed entries).

Member: 8-amino-7-oxononanoate synthase (EC 2.3.1.47). Genes: SAMN04488588_0445 (A0A1G6IPA2)
  6-carboxyhexanoyl-[ACP] + L-alanine + H(+) = (8S)-8-amino-7-oxononanoate + holo-[ACP] + CO2 [RHEA:42288]

Pathway: biotin biosynthesis (cofactor biosynthesis) in Geotoga petraea.
